Reactive oxygen species (ROS) homeostasis

Organism: Nymphaea colorata
Source: Plant Reactome R-NCO-9607141

Inferred computationally, by protein orthology, from the curated rice pathway; names of forms and residue numbers follow that pathway's proteins.

Part of: Detoxification; Root angle formation: elongation and curvature response
Sub-pathways:
- Generation of superoxide radicals
- Removal of superoxide radicals

Participating genes (sub-pathways included) (10): NC10G0167360, NC11G0209180, NC12G0038800, NC12G0188310, NC2G0126000, NC2G0285840, NC4G0021670, NC4G0021680, NC5G0183240, NC9G0276110
Oryza sativa Japonica Group genes: RBOHE, RBOHF